Pathway: C5-Branched dibasic acid metabolism - Streptomyces nigrescens
KEGG pathway snig00660
Organism: Streptomyces nigrescens (Prokaryotes > Bacteria > Actinomycetota > Streptomyces)
The steps and any description are KEGG's general ones. This genome's genes are matched to them by orthology.
Class: Metabolism > Carbohydrate metabolism

[Isoleucine biosynthesis, pyruvate => 2-oxobutanoate (module M00535, partly present)]
1) Pyruvate => (R)-2-Methylmalate. Reaction R07399. No gene is listed for this step.
2) (R)-2-Methylmalate <=> 2-Methylmaleate. (R)-2-Methylmalate <=> 2-Methylmaleate + H2O (R03896, EC 4.2.1.35). Catalysed by 3-isopropylmalate/(R)-2-methylmalate dehydratase large subunit: leuC (HEK616_54810); 3-isopropylmalate/(R)-2-methylmalate dehydratase small subunit: leuD (HEK616_54800).
3) 2-Methylmaleate <=> D-erythro-3-Methylmalate. 2-Methylmaleate + H2O <=> D-erythro-3-Methylmalate (R03898, EC 4.2.1.35). Catalysed by 3-isopropylmalate/(R)-2-methylmalate dehydratase large subunit: leuC; 3-isopropylmalate/(R)-2-methylmalate dehydratase small subunit: leuD.
4) D-erythro-3-Methylmalate <=> 2-Oxobutanoate. 2-Oxobutanoate + CO2 + NADH + H+ <=> D-erythro-3-Methylmalate + NAD+ (R00994, EC 1.1.1.85). Catalysed by 3-isopropylmalate dehydrogenase: leuB (HEK616_55090).

[Further reactions]
Pyruvate => (S)-2-Acetolactate. (S)-2-Acetolactate + CO2 <=> 2 Pyruvate (R00226, EC 2.2.1.6). Catalysed by acetolactate synthase I/II/III large subunit: HEK616_06000, HEK616_55210, HEK616_71050; acetolactate synthase I/III small subunit: ilvH (HEK616_55200).
Propanoyl-CoA + Glyoxylate <=> L-erythro-3-Methylmalyl-CoA (R00934, EC 4.1.3.24). Catalysed by malyl-CoA/(S)-citramalyl-CoA lyase: citE_1 (HEK616_29400).
Itaconate <=> Itaconyl-CoA. ATP + Itaconate + CoA <=> ADP + Orthophosphate + Itaconyl-CoA (R02404, EC 6.2.1.5). Catalysed by succinyl-CoA synthetase alpha subunit: HEK616_62280; succinyl-CoA synthetase beta subunit: sucC1 (HEK616_62290).
Itaconyl-CoA <=> Itaconate. Succinyl-CoA + Itaconate <=> Succinate + Itaconyl-CoA (R02407, EC 2.8.3.-). Catalysed by itaconate CoA-transferase: HEK616_75750.
(3S)-Citramalyl-CoA <=> Pyruvate. (3S)-Citramalyl-CoA <=> Acetyl-CoA + Pyruvate (R00237, EC 4.1.3.25). Catalysed by malyl-CoA/(S)-citramalyl-CoA lyase: citE_1.
(S)-2-Methylmalate <=> (3S)-Citramalyl-CoA. Succinyl-CoA + (S)-2-Methylmalate <=> Succinate + (3S)-Citramalyl-CoA (R03154, EC 2.8.3.22). Catalysed by itaconate CoA-transferase: HEK616_75750.
